Organism: Aegithalos caudatus. Proteins placed by automatic annotation (unreviewed entries).

Sub-pathway: D-glyceraldehyde 3-phosphate and acetaldehyde from 2-deoxy-alpha-D-ribose 1-phosphate
Step 2 of 2: deoxyribose-phosphate aldolase (EC 4.1.2.4). Genes: Dera (AEGCAU_R05826, A0A850YG51)
  2-deoxy-D-ribose 5-phosphate = D-glyceraldehyde 3-phosphate + acetaldehyde [RHEA:12821]

Pathway: 2-deoxy-D-ribose 1-phosphate degradation (carbohydrate degradation) in Aegithalos caudatus.
